Lipoprotein biosynthesis (diacylglyceryl transfer) in Sphingobium subterraneum

Class: Protein modification. Proteins placed by automatic annotation (unreviewed entries).

Member: phosphatidylglycerol--prolipoprotein diacylglyceryl transferase (EC 2.5.1.145). Genes: lgt (FHS92_002396, A0A841J912)
  L-cysteinyl-[prolipoprotein] + a 1,2-diacyl-sn-glycero-3-phospho-(1'-sn-glycerol) = an S-1,2-diacyl-sn-glyceryl-L-cysteinyl-[prolipoprotein] + sn-glycerol 1-phosphate + H(+) [RHEA:56712]
